EMBL GEMs Streptomyces katrae S3: Purine and Pyrimidine Biosynthesis
Organism: Streptomyces katrae S3
20 reactions and 26 genes.
The model file names no subsystems; reactions are grouped by the subsystem or pathway that their identifiers have in BiGG, VMH, KEGG or MetaCyc, so a group may be only a fragment of its pathway.

- L-Aspartate + GTP + IMP → N6-(1,2-Dicarboxyethyl)-AMP + GDP + 2 H+ + Phosphate in the cytosol. Adenylosuccinate synthase (EC 6.3.4.4), encoded by WP_045945791.1.
- N6-(1,2-Dicarboxyethyl)-AMP ⇌ AMP + Fumarate in the cytosol. Adenylsuccinate lyase (EC 4.3.2.2), encoded by WP_079424719.1.
- (S)-2-[5-Amino-1-(5-phospho-D-ribosyl)imidazole-4-carboxamido]succinate ⇌ 5-Amino-1-(5-Phospho-D-ribosyl)imidazole-4-carboxamide + Fumarate in the cytosol. Adenylosuccinate lyase (EC 4.3.2.2), encoded by WP_079424719.1.
- 10-Formyltetrahydrofolate + 5-Amino-1-(5-Phospho-D-ribosyl)imidazole-4-carboxamide ⇌ 5-Formamido-1-(5-phospho-D-ribosyl)imidazole-4-carboxamide + 5,6,7,8-Tetrahydrofolate in the cytosol. Phosphoribosylaminoimidazolecarboxamide formyltransferase (EC 2.1.2.3), encoded by WP_079429375.1.
- H2O + IMP ⇌ 5-Formamido-1-(5-phospho-D-ribosyl)imidazole-4-carboxamide in the cytosol. IMP cyclohydrolase (EC 3.5.4.10), encoded by WP_079429375.1.
- 10-Formyltetrahydrofolate + N1-(5-Phospho-D-ribosyl)glycinamide ⇌ N2-Formyl-N1-(5-phospho-D-ribosyl)glycinamide + H+ + 5,6,7,8-Tetrahydrofolate in the cytosol. Phosphoribosylglycinamide formyltransferase (EC 2.1.2.2), encoded by WP_079429374.1.
- ATP + N2-Formyl-N1-(5-phospho-D-ribosyl)glycinamide + L-Glutamine + H2O → ADP + 2-(Formamido)-N1-(5-phospho-D-ribosyl)acetamidine + L-Glutamate + H+ + Phosphate in the cytosol. Phosphoribosylformylglycinamidine synthase (EC 6.3.5.3), encoded by WP_079428894.1 and WP_079428896.1.
- ATP + 2-(Formamido)-N1-(5-phospho-D-ribosyl)acetamidine → ADP + 5-amino-1-(5-phospho-D-ribosyl)imidazole + 2 H+ + Phosphate in the cytosol. Phosphoribosylaminoimidazole synthase (EC 6.3.3.1), encoded by WP_079428906.1.
- L-Aspartate + Carbamoyl phosphate → N-Carbamoyl-L-aspartate + H+ + Phosphate in the cytosol. Aspartate carbamoyltransferase (EC 2.1.3.2), encoded by WP_079425018.1 or WP_079432125.1.
- (S)-Dihydroorotate + H2O ⇌ N-Carbamoyl-L-aspartate + H+ in the cytosol. Dihydroorotase (EC 3.5.2.3), encoded by WP_079425016.1 or WP_079429512.1 or WP_079432125.1.
- ATP + L-Glutamine + H2O + UTP → ADP + CTP + L-Glutamate + 2 H+ + Phosphate in the cytosol. CTP synthase (glutamine) (EC 6.3.4.2), encoded by WP_079425503.1.
- (S)-Dihydroorotate + Ubiquinone-8 → Orotate + Ubiquinol-8 in the cytosol. Dihydoorotic acid dehydrogenase (quinone8), encoded by WP_079425009.1.
- Orotidine 5'-phosphate + Diphosphate ⇌ Orotate + 5-Phospho-alpha-D-ribose 1-diphosphate in the cytosol. Orotate phosphoribosyltransferase (EC 2.4.2.10), encoded by WP_079428287.1.
- L-Glutamine + H2O + 5-Phospho-alpha-D-ribose 1-diphosphate → L-Glutamate + Diphosphate + 5-Phospho-beta-D-ribosylamine in the cytosol. Glutamine phosphoribosyldiphosphate amidotransferase (EC 2.4.2.14), encoded by WP_079426018.1 or WP_079428904.1.
- ATP + Glycine + 5-Phospho-beta-D-ribosylamine ⇌ ADP + N1-(5-Phospho-D-ribosyl)glycinamide + H+ + Phosphate in the cytosol. Phosphoribosylglycinamide synthase (EC 6.3.4.13), encoded by WP_079431843.1.
- (S)-Dihydroorotate + Menaquinone 8 → Menaquinol 8 + Orotate in the cytosol. Dihydroorotic acid (menaquinone-8), encoded by WP_079425009.1.
- H2O + IMP + Nicotinamide adenine dinucleotide → H+ + Nicotinamide adenine dinucleotide - reduced + Xanthosine 5'-phosphate in the cytosol. IMP dehydrogenase (EC 1.1.1.205), encoded by WP_079429338.1 or WP_079430384.1 or WP_079431095.1 or WP_079431592.1 or (WP_079429337.1 and WP_079429338.1 and WP_079431603.1).
- ATP + L-Glutamine + H2O + Xanthosine 5'-phosphate → AMP + L-Glutamate + GMP + 2 H+ + Diphosphate in the cytosol. GMP synthase (EC 6.3.5.2), encoded by WP_079429349.1.
- H+ + Orotidine 5'-phosphate → CO2 + UMP in the cytosol. Orotidine-5'-phosphate decarboxylase (EC 4.1.1.23), encoded by WP_079431607.1.
- 5-amino-1-(5-phospho-D-ribosyl)imidazole-4-carboxylate + L-Aspartate + ATP → (S)-2-[5-Amino-1-(5-phospho-D-ribosyl)imidazole-4-carboxamido]succinate + ADP + H+ + Phosphate in the cytosol. Phosphoribosylaminoimidazolesuccinocarboxamide synthase (EC 6.3.2.6), encoded by WP_079428886.1.